One subsystem of EMBL GEMs Xuhuaishuia manganoxidans DY6 4, a genome-scale metabolic model of Xuhuaishuia manganoxidans DY6 4: 3 reactions and 4 genes.
The model file names no subsystems; reactions are grouped by the subsystem or pathway that their identifiers have in BiGG, VMH, KEGG or MetaCyc, so a group may be only a fragment of its pathway.

1. D Fructose 1 phosphate D glyceraldehyde 3 phosphate lyase, EC 4.1.2.13
   D-Fructose 1-phosphate <-> Dihydroxyacetone phosphate + D-Glyceraldehyde  (cytosol)
   Genes: WP_076980024.1

2. Mannose 1 phosphate guanylyltransferase, EC 2.7.7.13
   GTP + H+ + D-Mannose 1-phosphate -> GDP-D-mannose + Diphosphate  (cytosol)
   Genes: WP_076979833.1

3. D sorbitol dehydrogenase  D fructose producing, EC 1.1.1.15
   NAD+ + D-Sorbitol -> D-Fructose + H+ + NADH  (cytosol)
   Genes: WP_076979506.1 or WP_076981346.1

Subsystem: Fructose and mannose metabolism